Pathway: Tryptophan metabolism - Paraburkholderia atlantica CCGE1002
KEGG pathway bge00380
Organism: Paraburkholderia atlantica CCGE1002 (Prokaryotes > Bacteria > Betaproteobacteria > Paraburkholderia)
The steps and any description are KEGG's general ones. This genome's genes are matched to them by orthology.
Class: Metabolism > Amino acid metabolism

[Reactions]
  L-Tryptophan => L-Formylkynurenine. L-Tryptophan + Oxygen <=> L-Formylkynurenine (R00678, EC 1.13.11.11). Catalysed by tryptophan 2,3-dioxygenase: BC1002_2486.
  L-Formylkynurenine => L-Kynurenine. L-Formylkynurenine + H2O <=> Formate + L-Kynurenine (R01959, EC 3.5.1.9). Catalysed by arylformamidase: BC1002_2484.
  3-Hydroxy-L-kynurenine => 3-Hydroxyanthranilate. 3-Hydroxy-L-kynurenine + H2O <=> 3-Hydroxyanthranilate + L-Alanine (R02668, EC 3.7.1.3). Catalysed by kynureninase: BC1002_2485, BC1002_7002, BC1002_6996.
  5-Hydroxy-L-tryptophan => Serotonin. 5-Hydroxy-L-tryptophan <=> Serotonin + CO2 (R02701, EC 4.1.1.28). Catalysed by aromatic-L-amino-acid/L-tryptophan decarboxylase: BC1002_6655.
  L-Tryptophan => Tryptamine. L-Tryptophan <=> Tryptamine + CO2 (R00685, EC 4.1.1.105, 4.1.1.28). Catalysed by aromatic-L-amino-acid/L-tryptophan decarboxylase: BC1002_6655.
  3-Hydroxyanthranilate => Cinnavalininate. 2 3-Hydroxyanthranilate + 4 Oxygen <=> Cinnavalininate + 2 Superoxide + 2 Hydrogen peroxide + 2 H+ (R02670, EC 1.11.1.21, 1.11.1.6). Catalysed by catalase: BC1002_3975, BC1002_4627, BC1002_0481, BC1002_3788, BC1002_4887; catalase-peroxidase: BC1002_4942, BC1002_1595.
  Indole-3-acetaldehyde => Indole-3-acetate. Indole-3-acetaldehyde + NAD+ + H2O <=> Indole-3-acetate + NADH + H+ (R02678, EC 1.2.1.3). Catalysed by aldehyde dehydrogenase (NAD+): BC1002_0792, BC1002_1150, BC1002_4543, BC1002_6197, BC1002_3382.
  L-Tryptophan => (Indol-3-yl)acetamide. L-Tryptophan + Oxygen <=> (Indol-3-yl)acetamide + CO2 + H2O (R00679, EC 1.13.12.3). Catalysed by tryptophan 2-monooxygenase: BC1002_6868.
  (Indol-3-yl)acetamide => Indole-3-acetate. (Indol-3-yl)acetamide + H2O <=> Indole-3-acetate + Ammonia (R03096, EC 3.5.1.4, 3.5.1.-). Catalysed by amidase: BC1002_0103, BC1002_1149, BC1002_4124, BC1002_5127, BC1002_5357; indoleacetamide hydrolase: BC1002_4120, BC1002_4249, BC1002_6867.
  3-Indoleacetonitrile => Indole-3-acetate. 3-Indoleacetonitrile + 2 H2O <=> Indole-3-acetate + Ammonia (R03093, EC 3.5.5.1). Catalysed by nitrilase: BC1002_5636.
  L-Formylkynurenine => Formylanthranilate. L-Formylkynurenine + H2O <=> Formylanthranilate + L-Alanine (R03936, EC 3.7.1.3). Catalysed by kynureninase: BC1002_2485, BC1002_7002, BC1002_6996.
  Formylanthranilate => Anthranilate. Formylanthranilate + H2O <=> Formate + Anthranilate (R00988, EC 3.5.1.9). Catalysed by arylformamidase: BC1002_2484.
  L-Kynurenine => Anthranilate. L-Kynurenine + H2O <=> Anthranilate + L-Alanine (R00987, EC 3.7.1.3). Catalysed by kynureninase: BC1002_2485, BC1002_7002, BC1002_6996.
  2-Oxoadipate => Glutaryl-CoA. 2-Oxoadipate + CoA + NAD+ <=> Glutaryl-CoA + CO2 + NADH + H+ (R01933, EC 1.2.1.-). Catalysed by dihydrolipoyl dehydrogenase: BC1002_1901, BC1002_1199; 2-oxoglutarate dehydrogenase E2 component (dihydrolipoamide succinyltransferase): BC1002_1198.
  Glutaryl-CoA => Crotonoyl-CoA. Glutaryl-CoA + Electron-transferring flavoprotein <=> Crotonoyl-CoA + Reduced electron-transferring flavoprotein + CO2 (R02488, EC 1.3.8.6). Catalysed by glutaryl-CoA dehydrogenase: BC1002_0541.
  Crotonoyl-CoA => (S)-3-Hydroxybutanoyl-CoA. (S)-3-Hydroxybutanoyl-CoA <=> Crotonoyl-CoA + H2O (R03026, EC 4.2.1.17). Catalysed by enoyl-CoA hydratase: BC1002_2744.
  Acetoacetyl-CoA => Acetyl-CoA. 2 Acetyl-CoA <=> CoA + Acetoacetyl-CoA (R00238, EC 2.3.1.9). Catalysed by acetyl-CoA C-acetyltransferase: BC1002_4068, BC1002_4078, BC1002_0196, BC1002_1413, BC1002_1419, BC1002_1474, BC1002_1214, BC1002_5652.
  5-Hydroxy-N-formylkynurenine => 5-Hydroxykynurenine. 5-Hydroxy-N-formylkynurenine + H2O <=> 5-Hydroxykynurenine + Formate (R04911, EC 3.5.1.9). Catalysed by arylformamidase: BC1002_2484.
  5-Hydroxykynurenine => 5-Hydroxykynurenamine. 5-Hydroxykynurenamine + CO2 <=> 5-Hydroxykynurenine (R04909, EC 4.1.1.28). Catalysed by aromatic-L-amino-acid/L-tryptophan decarboxylase: BC1002_6655.
  5-Hydroxyindoleacetaldehyde => 5-Hydroxyindoleacetate. 5-Hydroxyindoleacetaldehyde + NAD+ + H2O <=> 5-Hydroxyindoleacetate + H+ + NADH (R04903, EC 1.2.1.3). Catalysed by aldehyde dehydrogenase (NAD+): BC1002_0792, BC1002_1150, BC1002_4543, BC1002_6197, BC1002_3382.
